Tryptophan metabolism in Kluyvera cryocrescens NBRC 102467
Subsystem of AGORA2 Kluyvera cryocrescens NBRC 102467, a genome-scale metabolic model of Kluyvera cryocrescens NBRC 102467, version 2.01. It holds 10 reactions and 9 genes.
Reactions are grouped by the subsystem they have in other AGORA2 strains.

reaction | equation | compartment | EC | gene rule | PMID
ACACT1r: Acetyl Coenzyme A C-Acetyltransferase | 2 Acetyl-CoA <=> Acetoacetyl-CoA + CoA | cytoplasm | 2.3.1.9 | fadA or fadI or KCR01S_RS13945 or pcaF or KCR01S_RS13945 or pcaF or fadA or fadI | -
ANS: anthranilate synthase | chorismate + L-glutamine => anthranilate + L-glutamate + H+ + Pyruvate | cytoplasm | 4.1.3.27 | trpD and KCR01S_RS22335 | -
ANPRT: anthranilate phosphoribosyltransferase | anthranilate + 5-Phospho-alpha-D-ribose 1-diphosphate => Diphosphate + N-(5-Phospho-D-ribosyl)anthranilate | cytoplasm | 2.4.2.18 | trpD | -
PRAI: phosphoribosylanthranilate isomerase | N-(5-Phospho-D-ribosyl)anthranilate <=> 1-(2-Carboxyphenylamino)-1-deoxy-D-ribulose 5-phosphate | cytoplasm | 5.3.1.24 | trpCF | -
IGPS: indole-3-glycerol-phosphate synthase | 1-(2-Carboxyphenylamino)-1-deoxy-D-ribulose 5-phosphate + H+ => C-(3-Indolyl)-glycerol 3-phosphate + CO2 + H2O | cytoplasm | 4.1.1.48 | trpCF | -
TRPS1: tryptophan synthase (indoleglycerol phosphate) | C-(3-Indolyl)-glycerol 3-phosphate + L-serine => Glyceraldehyde 3-phosphate + H2O + L-tryptophan | cytoplasm | 4.2.1.20 | trpB and trpA | -
TRPS3r: (1S,2R)-1-C-(indol-3-yl)glycerol 3-phosphate | C-(3-Indolyl)-glycerol 3-phosphate <=> Glyceraldehyde 3-phosphate + Indole | cytoplasm | 4.2.1.20 | trpB and trpA | -
TRPAS2: Tryptophanase (L-tryptophan) | H2O + L-tryptophan <=> Indole + Ammonium + Pyruvate | cytoplasm | 4.1.99.1 | - | -
TRPS2: tryptophan synthase (indole) | Indole + L-serine => H2O + L-tryptophan | cytoplasm | 4.2.1.122, 4.2.1.20 | trpB and trpA | -
ANS2: anthranilate synthase 2 | chorismate + Ammonium => anthranilate + H2O + H+ + Pyruvate | cytoplasm | 4.1.3.27 | KCR01S_RS22335 and trpD | -